Organism: Actinokineospora bangkokensis. Proteins placed by automatic annotation (unreviewed entries).

Other members. Genes: BJP25_03015 (A0A1Q9LD82), BJP25_22315 (A0A1Q9LJS2)

Pathway: protein glycosylation (protein modification) in Actinokineospora bangkokensis.
